Pathway: D-Amino acid metabolism - Borreliella americana
KEGG pathway bame00470
Organism: Borreliella americana (Prokaryotes > Bacteria > Spirochaetota > Borreliella)
Derived from the reference map by orthology, which does not show that the pathway is active here.
Class: Metabolism > Metabolism of other amino acids

## Reactions
- L-Alanine <=> D-Alanine (R00401, EC 5.1.1.1). Catalysed by alanine racemase: alr (QIA01_00775).
- D-Alanine => D-Alanyl-D-alanine. ATP + 2 D-Alanine <=> ADP + Orthophosphate + D-Alanyl-D-alanine (R01150, EC 6.3.2.4). Catalysed by D-alanine-D-alanine ligase: QIA01_00970.
- D-Glutamate => UDP-N-acetylmuramoyl-L-alanyl-D-glutamate. ATP + UDP-N-acetylmuramoyl-L-alanine + D-Glutamate <=> ADP + Orthophosphate + UDP-N-acetylmuramoyl-L-alanyl-D-glutamate (R02783, EC 6.3.2.9). Catalysed by UDP-N-acetylmuramoylalanine--D-glutamate ligase: murD (QIA01_02910).
- L-Glutamate <=> D-Glutamate (R00260, EC 5.1.1.3). Catalysed by glutamate racemase: murI (QIA01_00490).
